A KEGG organism pathway
Organism: Lacrimispora xylanolytica (Prokaryotes > Bacteria > Clostridia > Lacrimispora)
Genes are placed on KEGG's reference pathway by orthology. The organism may not use every step.

Reaction sequence 1 (genes listed for only part of it):
1) Pyruvate => (R)-2-Methylmalate. Reaction R07399. No gene is listed for this step.
2) (R)-2-Methylmalate <=> 2-Methylmaleate. (R)-2-Methylmalate <=> 2-Methylmaleate + H2O (R03896, EC 4.2.1.35). Catalysed by 3-isopropylmalate/(R)-2-methylmalate dehydratase large subunit: leuC (OW255_09910); 3-isopropylmalate/(R)-2-methylmalate dehydratase small subunit: leuD (OW255_09915).
3) 2-Methylmaleate <=> D-erythro-3-Methylmalate. 2-Methylmaleate + H2O <=> D-erythro-3-Methylmalate (R03898, EC 4.2.1.35). Catalysed by 3-isopropylmalate/(R)-2-methylmalate dehydratase large subunit: leuC; 3-isopropylmalate/(R)-2-methylmalate dehydratase small subunit: leuD.
4) D-erythro-3-Methylmalate <=> 2-Oxobutanoate. 2-Oxobutanoate + CO2 + NADH + H+ <=> D-erythro-3-Methylmalate + NAD+ (R00994, EC 1.1.1.85). Catalysed by 3-isopropylmalate dehydrogenase: leuB (OW255_17785).

Further reactions:
  Pyruvate => (S)-2-Acetolactate. (S)-2-Acetolactate + CO2 <=> 2 Pyruvate (R00226, EC 2.2.1.6). Catalysed by acetolactate synthase I/II/III large subunit: OW255_03280, ilvB (OW255_17775); acetolactate synthase I/III small subunit: ilvN (OW255_09895).

The pathway described above: C5-Branched dibasic acid metabolism - Lacrimispora xylanolytica
KEGG pathway lxa00660
Class: Metabolism > Carbohydrate metabolism
